Pathway: Chloroalkane and chloroalkene degradation - Rhodanobacter denitrificans
KEGG pathway rhd00625
Organism: Rhodanobacter denitrificans (Prokaryotes > Bacteria > other Gammaproteobacteria > Rhodanobacter)
Derived from the reference map by orthology, which does not show that the pathway is active here.
Class: Metabolism > Xenobiotics biodegradation and metabolism

Reactions:
* Chloroacetaldehyde => Chloroacetic acid. Chloroacetaldehyde + NAD+ + H2O <=> Chloroacetic acid + NADH + H+ (R05286, EC 1.2.1.3). Catalysed by aldehyde dehydrogenase (NAD+): R2APBS1_0097.
* Chloroacetic acid => Glycolate. Chloroacetic acid + H2O <=> Glycolate + Hydrochloric acid (R05287, EC 3.8.1.2). Catalysed by 2-haloacid dehalogenase: R2APBS1_3799.
* trans-3-Chloro-2-propene-1-ol => trans-3-Chloroallyl aldehyde. trans-3-Chloro-2-propene-1-ol + NAD+ <=> trans-3-Chloroallyl aldehyde + NADH + H+ (R05233, EC 1.1.1.1). Catalysed by S-(hydroxymethyl)glutathione dehydrogenase / alcohol dehydrogenase: R2APBS1_3732; alcohol dehydrogenase, propanol-preferring: R2APBS1_1423.
* trans-3-Chloroallyl aldehyde => trans-3-Chloroacrylic acid. trans-3-Chloroallyl aldehyde + H2O <=> trans-3-Chloroacrylic acid + 2 H+ (R05237, EC 1.2.1.3). Catalysed by aldehyde dehydrogenase (NAD+): R2APBS1_0097.
* cis-3-Chloro-2-propene-1-ol => cis-3-Chloroallyl aldehyde. cis-3-Chloro-2-propene-1-ol + NAD+ <=> cis-3-Chloroallyl aldehyde + NADH + H+ (R05234, EC 1.1.1.1). Catalysed by S-(hydroxymethyl)glutathione dehydrogenase / alcohol dehydrogenase: R2APBS1_3732; alcohol dehydrogenase, propanol-preferring: R2APBS1_1423.
* cis-3-Chloroallyl aldehyde => cis-3-Chloroacrylic acid. cis-3-Chloroallyl aldehyde + H2O <=> cis-3-Chloroacrylic acid + 2 H+ (R05238, EC 1.2.1.3). Catalysed by aldehyde dehydrogenase (NAD+): R2APBS1_0097.
